A KEGG organism pathway
Organism: Aedes aegypti (yellow fever mosquito) (Eukaryotes > Animals > Insects > Diptera)
Derived from the reference map by orthology, which does not show that the pathway is active here.

[Reaction sequence 1]
(1) Glycine => 5-Aminolevulinate. Succinyl-CoA + Glycine <=> 5-Aminolevulinate + CoA + CO2 (R00830, EC 2.3.1.37). Catalysed by 5-aminolevulinate synthase: Alas (5569629).
(2) 5-Aminolevulinate => Porphobilinogen. 2 5-Aminolevulinate <=> Porphobilinogen + 2 H2O (R00036, EC 4.2.1.24). Catalysed by porphobilinogen synthase: 5574180.
(3) Porphobilinogen => Hydroxymethylbilane. 4 Porphobilinogen + H2O <=> Hydroxymethylbilane + 4 Ammonia (R00084, EC 2.5.1.61). Catalysed by hydroxymethylbilane synthase: l(3)02640 (5573216).
(4) Hydroxymethylbilane => Uroporphyrinogen III. Hydroxymethylbilane <=> Uroporphyrinogen III + H2O (R03165, EC 4.2.1.75). Catalysed by uroporphyrinogen-III synthase: 5573202.
(5) Uroporphyrinogen III => Coproporphyrinogen III. Uroporphyrinogen III <=> Coproporphyrinogen III + 4 CO2 (R03197, EC 4.1.1.37). Catalysed by uroporphyrinogen decarboxylase: Urod (5568261).
(6) Coproporphyrinogen III => Protoporphyrinogen IX. Coproporphyrinogen III + Oxygen <=> Protoporphyrinogen IX + 2 CO2 + 2 H2O (R03220, EC 1.3.3.3). Catalysed by coproporphyrinogen III oxidase: Coprox (5577809).
(7) Protoporphyrinogen IX => Protoporphyrin. Protoporphyrinogen IX + 3 Oxygen <=> Protoporphyrin + 3 Hydrogen peroxide (R03222, EC 1.3.3.4). Catalysed by protoporphyrinogen/coproporphyrinogen III oxidase: Ppox (5578938).
(8) Protoporphyrin => Heme. Protoporphyrin + Fe2+ <=> Heme + 2 H+ (R00310, EC 4.98.1.1). Catalysed by protoporphyrin/coproporphyrin ferrochelatase: 110681427, 5566464.

[Reaction sequence 2 (genes listed for only part of it)]
(1) L-Glutamyl-tRNA(Glu) => (S)-4-Amino-5-oxopentanoate. Reaction R04109. No gene is listed for this step.
(2) (S)-4-Amino-5-oxopentanoate => 5-Aminolevulinate. Reaction R02272. No gene is listed for this step.
(3) 5-Aminolevulinate => Porphobilinogen. Reaction R00036 (5574180), as in step 2 of reaction sequence 1.
(4) Porphobilinogen => Hydroxymethylbilane. Reaction R00084 (l(3)02640), as in step 3 of reaction sequence 1.
(5) Hydroxymethylbilane => Uroporphyrinogen III. Reaction R03165 (5573202), as in step 4 of reaction sequence 1.
(6) Uroporphyrinogen III => Coproporphyrinogen III. Reaction R03197 (Urod), as in step 5 of reaction sequence 1.
(7) Coproporphyrinogen III => Coproporphyrin III. Coproporphyrinogen III + 3 Oxygen <=> Coproporphyrin III + 3 Hydrogen peroxide (R04178, EC 1.3.3.15). Catalysed by protoporphyrinogen/coproporphyrinogen III oxidase: Ppox.
(8) Coproporphyrin III => Fe-coproporphyrin III. Fe-coproporphyrin III + 2 H+ <=> Coproporphyrin III + Fe2+ (R11329, EC 4.99.1.9). Catalysed by protoporphyrin/coproporphyrin ferrochelatase: 110681427, 5566464.
(9) Fe-coproporphyrin III => Heme. Reaction R11522. No gene is listed for this step.

[Further reactions]
* L-Glutamate => L-Glutamyl-tRNA(Glu). tRNA(Glu) + L-Glutamate + ATP <=> L-Glutamyl-tRNA(Glu) + Diphosphate + AMP (R05578, EC 6.1.1.17). Catalysed by glutamyl-tRNA synthetase: GluRS-m (5566937); bifunctional glutamyl/prolyl-tRNA synthetase: GluProRS (5567071).
* Uroporphyrinogen I => Coproporphyrinogen I. Uroporphyrinogen I <=> Coproporphyrinogen I + 4 CO2 (R04972, EC 4.1.1.37). Catalysed by uroporphyrinogen decarboxylase: Urod.
* Heme <=> Biliverdin + Fe2+. Heme + 3 [Reduced NADPH---hemoprotein reductase] + 3 Oxygen <=> Biliverdin + CO + Fe2+ + 3 [Oxidized NADPH---hemoprotein reductase] + 3 H2O (R00311, EC 1.14.14.18). Catalysed by heme oxygenase 2: Ho (5570153).
* Fe2+ => Fe3+. Oxygen + 4 Fe2+ + 4 H+ <=> 4 Fe3+ + 2 H2O (R00078, EC 1.16.3.1). Catalysed by ferritin heavy chain: Fer1HCH (5569124), 5573303, 5575167; frataxin: fh (5576595).
* Biliverdin => Bilirubin. Bilirubin + NAD+ <=> Biliverdin + NADH + H+ (R02391, EC 1.3.1.24). Catalysed by biliverdin reductase / flavin reductase: 5565330.
* Bilirubin => Bilirubin beta-diglucuronide. 2 UDP-glucuronate + Bilirubin <=> 2 UDP + Bilirubin beta-diglucuronide (R02389, EC 2.4.1.17). Catalysed by glucuronosyltransferase: 110676362, 110676363, 110676364, 110676920, 5563935, 5563937, 5564273, 5565896, 5566062, 5567152, 5570357, 5570789, 5571019, 5571022, 5571109, 5571298, 5572427, 5572436, 5572439, 5575606, 5575669, 5576969, 5576970, 5576971, 5576972, 5576973.
* Bilirubin beta-diglucuronide => D-Urobilinogen. Bilirubin beta-diglucuronide + 2 H2O + 3 Reduced acceptor <=> D-Urobilinogen + 2 D-Glucuronate + 3 Acceptor (R04979, EC 3.2.1.31). Catalysed by beta-glucuronidase: 23687932.
* Biliverdin => Bilirubin. Bilirubin + NADP+ <=> Biliverdin + NADPH + H+ (R02393, EC 1.3.1.24). Catalysed by biliverdin reductase / flavin reductase: 5565330.
* Heme => Cytochrome c. Cytochrome c <=> Apocytochrome c + Heme (R02480, EC 4.4.1.17). Catalysed by cytochrome c heme-lyase: Cchl (5564809).
* Heme => Heme O. Heme + H2O + trans,trans-Farnesyl diphosphate <=> Heme O + Diphosphate (R07411, EC 2.5.1.141). Catalysed by heme o synthase: Cox10 (5570914).
* Heme O => Heme A. Heme O + H2O + 2 Acceptor <=> Heme A + 2 Reduced acceptor (R07412, EC 1.17.99.9). Catalysed by heme a synthase: 110680827, 5576273.

[Compounds on the reference map, across all species]
L-Glutamate; Heme; Glycine; L-Threonine; Cobamide coenzyme; 5-Aminolevulinate; Bilirubin; Biliverdin; Cytochrome c; Cob(II)alamin; Siroheme; Cob(I)alamin; Porphobilinogen; Aquacob(III)alamin; Hydroxymethylbilane; Uroporphyrinogen III; Protoporphyrinogen IX; Hemoglobin; Chlorophyllide; Protoporphyrin; Precorrin 2; Uroporphyrin III; 4,5-Dioxopentanoate; Cyanocobalamin; Protochlorophyllide; L-Glutamyl-tRNA(Glu); Transferrin[Fe(II)]2; Dimethylbenzimidazole; Transferrin[Fe(III)]2; (R)-1-Aminopropan-2-ol; Coproporphyrinogen III; Aminoimidazole ribotide; Magnesium protoporphyrin; (S)-4-Amino-5-oxopentanoate; D-1-Aminopropan-2-ol O-phosphate; Magnesium protoporphyrin monomethyl ester; N1-(5-Phospho-alpha-D-ribosyl)-5,6-dimethylbenzimidazole; Chlorophyll a; Chlorophyll b; Uroporphyrinogen I; Uroporphyrin I; Coproporphyrinogen I; Coproporphyrin I; Coproporphyrin III; Precorrin 3A; Cobyrinate; Cobinamide; alpha-Ribazole; Coenzyme F430; Sirohydrochlorin; Apoferritin; Apotransferrin; Oxyhemoglobin; Myoglobin; Cytochrome a; Catalase; Peroxidase; (3Z)-Phycocyanobilin; Bilirubin beta-diglucuronide; L-Urobilinogen; I-Urobilinogen; D-Urobilinogen; L-Urobilin; Urobilin; D-Urobilin; Pheophytin a; Bacteriopheophytin; (3Z)-Phycoerythrobilin; (3Z)-Phytochromobilin; Precorrin 6Y; Precorrin 6X; Hydrogenobyrinate; Precorrin 3B; Precorrin 4; Precorrin 8X; Precorrin 5; Hydrogenobyrinate a,c diamide; Cob(II)yrinate a,c diamide; Cob(I)yrinate a,c diamide; Adenosyl cobyrinate a,c diamide; Adenosyl cobyrinate hexaamide; Adenosyl cobinamide; Adenosyl cobinamide phosphate; Adenosine-GDP-cobinamide; Bacteriochlorophyll a; Bacteriochlorophyll b; Cobalt-sirohydrochlorin; Cobalt-precorrin 4; Cobalt-precorrin 6; Cobalt-dihydro-precorrin 6; Cobalt-precorrin 8; 15,16-Dihydrobiliverdin; 13(1)-Hydroxy-magnesium-protoporphyrin IX 13-monomethyl ester; 13(1)-Oxo-magnesium-protoporphyrin IX 13-monomethyl ester; Divinylprotochlorophyllide; Divinyl chlorophyllide a; Divinylchlorophyll a; Zn-Bacteriochlorophyll a; L-Threonine O-3-phosphate; Fe2+; Fe3+; Heme A; Heme O; Cobalt-precorrin 5A; Cobalt-precorrin 5B; Cobalt-precorrin 7; 7(1)-Hydroxychlorophyllide a; Chlorophyllide b; Cobalt-factor III; Pheophorbide a; Red chlorophyll catabolite; Pyropheophorbide a; Primary fluorescent chlorophyll catabolite; 7(1)-Hydroxychlorophyll a; 3-Vinylbacteriochlorophyllide a; 3-Hydroxyethylbacteriochlorophyllide a; 3-Hydroxyethylchlorophyllide a; Bacteriochlorophyllide a; Bacteriochlorophyllide b; 8-Ethyl-12-methyl-3-vinylbacteriochlorophyllide d; Bacteriochlorophyllide d; Bacteriochlorophyllide c; Bacteriochlorophyll d; Bacteriochlorophyll c; Ferritin; 5-Oxo-delta-bilirubin; Geranylgeranyl bacteriochlorophyllide a; Fe-coproporphyrin III; 8,12-Diethyl-3-vinylbacteriochlorophyllide d; 12-Ethyl-8-propyl-3-vinylbacteriochlorophyllide d; 12-Ethyl-8-isobutyl-3-vinylbacteriochlorophyllide d; 8-Ethyl-12-methylbacteriochlorophyllide d; 8,12-Diethylbacteriochlorophyllide d; 12-Ethyl-8-propylbacteriochlorophyllide d; 12-Ethyl-8-isobutylbacteriochlorophyllide d; Geranylgeranyl bacteriochlorophyllide b; Nickel-sirohydrochlorin; Nickel-sirohydrochlorin a,c-diamide; 15,17(3)-Seco-F430-17(3)-acid; Bacteriochlorophyllide e; Biliverdin-IX-delta; Biliverdin-IX-beta; 5-Hydroxybenzimidazole; 12,18-Didecarboxysiroheme; Dihydro-heme d1; Heme d1; 5-Methoxybenzimidazole; 5-Methoxy-6-methylbenzimidazole

This pathway is Porphyrin metabolism - Aedes aegypti (yellow fever mosquito).
KEGG pathway aag00860
Class: Metabolism > Metabolism of cofactors and vitamins

Porphyrins are a group of chemical compounds with the backbone ring structure consisting of four linked pyrrole units. Metal complexes of porphyrins, as well as those of corrinoids with the one-carbon shorter ring structure, play important biological roles. They include iron-containing heme, magnesium-containing chlorophyll, nickel-containing coenzyme F430 and cobalt-containing cobamide (such as vitamin B12 coenzyme) as shown in this map.

[Modules complete in this genome]
* Heme biosynthesis, animals and fungi, glycine => heme (M00868)

[Related pathways]
* Purine metabolism; Alanine, aspartate and glutamate metabolism; Glycine, serine and threonine metabolism; Riboflavin metabolism
